# Vesicle trafficking > exocytic trafficking > exocytosis regulation > regulatory protein (NERD1)

Organism: Quercus lobata
Source: MapMan bin assignment (PLAZA 5.0)

Genes assigned to this bin (1):
- LOC115994456 (FG-GAP repeat-containing protein)

Identifier: 22.5.2.3
Parent bin: Vesicle trafficking > exocytic trafficking > exocytosis regulation
